One subsystem of EMBL GEMs Erwinia gerundensis, a genome-scale metabolic model of Erwinia gerundensis: 3 reactions and 4 genes.
The model file names no subsystems; reactions are grouped by the subsystem or pathway that their identifiers have in BiGG, VMH, KEGG or MetaCyc, so a group may be only a fragment of its pathway.

reaction | equation | compartment | EC | gene rule | PMID
Glycerate kinase | ATP + (R)-Glycerate => 3-Phospho-D-glycerate + ADP + H+ | cytosol | 2.7.1.31 | J9874_RS03105 | -
Glycolate dehydrogenase (NAD) | Glyoxylate + H+ + Nicotinamide adenine dinucleotide - reduced => Glycolate + Nicotinamide adenine dinucleotide | cytosol | 1.1.1.79 | WP_067429848.1 or WP_067430673.1 or WP_067434897.1 | -
Glycolate dehydrogenase (NADP) | Glyoxylate + H+ + Nicotinamide adenine dinucleotide phosphate - reduced => Glycolate + Nicotinamide adenine dinucleotide phosphate | cytosol | 1.1.1.79 | WP_067429848.1 or WP_067434897.1 | -

Subsystem: Glyoxylate Metabolism